Mitochondrial fatty acid beta-oxidation in Hypocryptadius cinnamomeus

Class: Lipid metabolism. Proteins placed by automatic annotation (unreviewed entries).

Member: long-chain-acyl-CoA dehydrogenase (EC 1.3.8.8). Genes: Acadl (HYPCIN_R02426, A0A7L2PMY6)
  hexanoyl-CoA + oxidized [electron-transfer flavoprotein] + H(+) = (2E)-hexenoyl-CoA + reduced [electron-transfer flavoprotein] [RHEA:43464]
  oxidized [electron-transfer flavoprotein] + hexadecanoyl-CoA + H(+) = (2E)-hexadecenoyl-CoA + reduced [electron-transfer flavoprotein] [RHEA:43448]
  tetradecanoyl-CoA + oxidized [electron-transfer flavoprotein] + H(+) = (2E)-tetradecenoyl-CoA + reduced [electron-transfer flavoprotein] [RHEA:47316]
  dodecanoyl-CoA + oxidized [electron-transfer flavoprotein] + H(+) = (2E)-dodecenoyl-CoA + reduced [electron-transfer flavoprotein] [RHEA:47296]
  decanoyl-CoA + oxidized [electron-transfer flavoprotein] + H(+) = (2E)-decenoyl-CoA + reduced [electron-transfer flavoprotein] [RHEA:48176]
  octanoyl-CoA + oxidized [electron-transfer flavoprotein] + H(+) = (2E)-octenoyl-CoA + reduced [electron-transfer flavoprotein] [RHEA:48180]
  eicosanoyl-CoA + oxidized [electron-transfer flavoprotein] + H(+) = (2E)-eicosenoyl-CoA + reduced [electron-transfer flavoprotein] [RHEA:47236]
  a long-chain 2,3-saturated fatty acyl-CoA + oxidized [electron-transfer flavoprotein] + H(+) = a long-chain (2E)-enoyl-CoA + reduced [electron-transfer flavoprotein] [RHEA:17721]
  octadecanoyl-CoA + oxidized [electron-transfer flavoprotein] + H(+) = (2E)-octadecenoyl-CoA + reduced [electron-transfer flavoprotein] [RHEA:47240]
  oxidized [electron-transfer flavoprotein] + (9Z)-octadecenoyl-CoA + H(+) = (2E,9Z)-octadecadienoyl-CoA + reduced [electron-transfer flavoprotein] [RHEA:47300]
  (5Z)-tetradecenoyl-CoA + oxidized [electron-transfer flavoprotein] + H(+) = (2E,5Z)-tetradecadienoyl-CoA + reduced [electron-transfer flavoprotein] [RHEA:47448]
  docosanoyl-CoA + oxidized [electron-transfer flavoprotein] + H(+) = (2E)-docosenoyl-CoA + reduced [electron-transfer flavoprotein] [RHEA:47228]
  tetracosanoyl-CoA + oxidized [electron-transfer flavoprotein] + H(+) = (2E)-tetracosenoyl-CoA + reduced [electron-transfer flavoprotein] [RHEA:47232]
Member: medium-chain acyl-CoA dehydrogenase (EC 1.3.8.7). Genes: Acadm_0 (HYPCIN_R10959, A0A7L2PRD6)
  hexanoyl-CoA + oxidized [electron-transfer flavoprotein] + H(+) = (2E)-hexenoyl-CoA + reduced [electron-transfer flavoprotein] [RHEA:43464]
  tetradecanoyl-CoA + oxidized [electron-transfer flavoprotein] + H(+) = (2E)-tetradecenoyl-CoA + reduced [electron-transfer flavoprotein] [RHEA:47316]
  oxidized [electron-transfer flavoprotein] + hexadecanoyl-CoA + H(+) = (2E)-hexadecenoyl-CoA + reduced [electron-transfer flavoprotein] [RHEA:43448]
  dodecanoyl-CoA + oxidized [electron-transfer flavoprotein] + H(+) = (2E)-dodecenoyl-CoA + reduced [electron-transfer flavoprotein] [RHEA:47296]
  a medium-chain 2,3-saturated fatty acyl-CoA + oxidized [electron-transfer flavoprotein] + H(+) = a medium-chain (2E)-enoyl-CoA + reduced [electron-transfer flavoprotein] [RHEA:14477]
  pentanoyl-CoA + oxidized [electron-transfer flavoprotein] + H(+) = (2E)-pentenoyl-CoA + reduced [electron-transfer flavoprotein] [RHEA:43456]
  decanoyl-CoA + oxidized [electron-transfer flavoprotein] + H(+) = (2E)-decenoyl-CoA + reduced [electron-transfer flavoprotein] [RHEA:48176]
  octanoyl-CoA + oxidized [electron-transfer flavoprotein] + H(+) = (2E)-octenoyl-CoA + reduced [electron-transfer flavoprotein] [RHEA:48180]
